Organism: Mycobacterium hiberniae. Proteins placed by automatic annotation (unreviewed entries).

Sub-pathway: L-leucine from 3-methyl-2-oxobutanoate
Step 1 of 4: 2-isopropylmalate synthase (EC 2.3.3.13). Genes: leuA (MHIB_37810, A0A7I7X8X7)
  3-methyl-2-oxobutanoate + acetyl-CoA + H2O = (2S)-2-isopropylmalate + CoA + H(+) [RHEA:21524]
Step 2 of 4: 3-isopropylmalate dehydratase (EC 4.2.1.33). Genes: leuD (MHIB_21220, A0A7I7X217), leuC (MHIB_21230, A0A7I7X3D7)
  (2R,3S)-3-isopropylmalate = (2S)-2-isopropylmalate [RHEA:32287]
Step 3 of 4: 3-isopropylmalate dehydrogenase (EC 1.1.1.85). Genes: leuB (MHIB_21450, A0A7I7X4D3)
  (2R,3S)-3-isopropylmalate + NAD(+) = 4-methyl-2-oxopentanoate + CO2 + NADH [RHEA:32271]
Step 4 of 4: branched-chain-amino-acid transaminase (EC 2.6.1.42). Genes: ilvE (MHIB_11370, A0A7I7WYT3)
  L-valine + 2-oxoglutarate = 3-methyl-2-oxobutanoate + L-glutamate [RHEA:24813]
  L-leucine + 2-oxoglutarate = 4-methyl-2-oxopentanoate + L-glutamate [RHEA:18321]
  L-isoleucine + 2-oxoglutarate = (S)-3-methyl-2-oxopentanoate + L-glutamate [RHEA:24801]

Pathway: L-leucine biosynthesis (amino-acid biosynthesis) in Mycobacterium hiberniae.
